Gut microbiome atlas model msp_1250: Reactions with no subsystem (part 2 of 2)
Organism: Drancourtella sp. An12 & An57 (metagenomic species pangenome msp_1250)
240 reactions.

124. murein D,D-carboxypeptidase (murein5p3p) (periplasm) (rxn08894), EC 3.4.16.4
   H2O + two linked disacharide pentapeptide and tripeptide murein units (uncrosslinked, middle of chain) <-> D-Alanine + two linked disacharide tetrapeptide and tripeptide murein units (uncrosslinked, middle of chain)  (cytosol)

125. murein L,D-carboxypeptidase (murein4p3p) (periplasm) (rxn08929), EC 3.4.17.13
   H2O + two linked disacharide tetrapeptide and tripeptide murein units (uncrosslinked, middle of chain) <-> D-Alanine + two linked disacharide tripeptide murein units (uncrosslinked, middle of chain)  (cytosol)

126. murein D,D-endopeptidase (murein3px4p) (periplasm) (rxn08896)
   H2O + two disacharide linked murein units, tripeptide crosslinked tetrapeptide (A2pm->D-ala) (middle of chain) <-> two linked disacharide tetrapeptide and tripeptide murein units (uncrosslinked, middle of chain)  (cytosol)

127. murein D,D-endopeptidase (murein5px4p) (periplasm) (rxn08897)
   H2O + two disacharide linked murein units, pentapeptide crosslinked tetrapeptide (A2pm->D-ala) (middle of chain) <-> two linked disacharide pentapeptide and tetrapeptide murein units (uncrosslinked, middle of chain)  (cytosol)

128. 5'-ribonucleotide phosphohydrolase (rxn05050), EC 3.1.3.5
   H2O + 5'-Ribonucleotide -> Phosphate + H+ + Ribonucleoside  (cytosol)

129. Chloride:hydrogen-peroxide oxidoreductase (rxn05762), EC 1.11.1.10
   H2O2 + 2 Cl- + 2 RH <-> 2 H2O + 2 RCl  (cytosol)

130. chloride:hydrogen-peroxide oxidoreductase (rxn13963), EC 1.11.1.10
   H2O2 + Cl- + RH <-> 2 H2O + RCl  (cytosol)

131. rxn05778, EC 1.4.1.1, 1.4.1.2, 1.4.1.3, 1.4.1.4, 1.4.1.5, 1.4.1.7, 1.4.1.8, 1.4.1.9, 1.4.1.10, 1.4.1.12, 1.4.1.15, 1.4.1.19, 1.4.1.20
   NADH + NH3 + 2-Oxo acid -> H2O + NAD + alpha-Amino acid  (cytosol)

132. rxn05779, EC 1.4.1.1, 1.4.1.2, 1.4.1.3, 1.4.1.4, 1.4.1.5, 1.4.1.7, 1.4.1.8, 1.4.1.9, 1.4.1.10, 1.4.1.12, 1.4.1.15, 1.4.1.19, 1.4.1.20
   NADPH + NH3 + 2-Oxo acid -> H2O + NADP + alpha-Amino acid  (cytosol)

133. Aldehyde:NAD+ oxidoreductase (rxn05853), EC 1.2.1.3
   H2O + NAD + RCHO -> NADH + Carboxylic acid + 2 H+  (cytosol)

134. Secondary_alcohol:NAD+ oxidoreductase (rxn05872), EC 1.1.1.1
   NADH + H+ + Ketone -> NAD + Secondary alcohol  (cytosol)

135. primary_alcohol:NADP+ oxidoreductase (rxn05873), EC 1.1.1.2, 1.1.1.71
   NADPH + H+ + RCHO -> NADP + 1-Alcohol  (cytosol)

136. 1-Haloalkane halidohydrolase (rxn06155), EC 3.8.1.5
   H2O + 1-Haloalkane <-> H+ + 1-Alcohol + Halide  (cytosol)

137. NADH:ubiquinone oxidoreductase (rxn06108), EC 1.6.5.3
   NADH + H+ + Q -> NAD + QH2  (cytosol)

138. Protein-tyrosine-phosphate phosphohydrolase (rxn06182), EC 3.1.3.48
   H2O + Protein tyrosine phosphate -> Phosphate + H+ + Protein tyrosine  (cytosol)

139. UDP-N-acetyl-D-glucosamine:phosphatidylinositol (rxn06209), EC 2.4.1.198
   UDP-N-acetylglucosamine + 1-Phosphatidyl-myo-inositol <-> UDP + N-Acetyl-D-glucosaminylphosphatidylinositol  (cytosol)

140. tRNA-guanine:queuine tRNA-ribosyltransferase (rxn06485), EC 2.4.2.29
   Base Q + tRNA guanine -> H+ + Guanine + tRNA queuine  (cytosol)

141. NADH:protein-disulfide oxidoreductase (rxn06525), EC 1.8.1.8
   NAD + Protein dithiol -> NADH + H+ + Protein disulfide  (cytosol)

142. NADPH:protein-disulfide oxidoreductase (rxn06526), EC 1.8.1.8
   NADP + Protein dithiol <-> NADPH + H+ + Protein disulfide  (cytosol)

143. UDPglucose:poly(glycerol-phosphate) alpha-D-glucosyltransferase (rxn06565), EC 2.4.1.52
   UDP-glucose + (Glycerophosphate)n <-> UDP + alpha-D-Glucosylpoly(glycerol phosphate)  (cytosol)

144. Digalactosyl-diacylglycerol galactohydrolase (rxn06701), EC 3.2.1.22
   H2O + DGDG -> Galactose + MGDG  (cytosol)

145. D-Galactosyl-N-acetyl-D-galactosaminyl-(N-acetylneuraminyl)-D- (rxn06751), EC 3.2.1.23
   H2O + GM1 -> Galactose + GM2  (cytosol)

146. Formate acetyltransferase-glycine (rxn06768), EC 1.97.1.4
   S-Adenosyl-L-methionine + Dihydroflavodoxin + [Formate C-acetyltransferase]-glycine <-> L-Methionine + 5'-Deoxyadenosine + Flavodoxin semiquinone + [Formate C-acetyltransferase]-glycin-2-yl radical  (cytosol)

147. Cyanoglycoside glucohydrolase (rxn06823), EC 3.2.1.21
   H2O + Cyanoglycoside -> D-Glucose + Cyanohydrin  (cytosol)

148. rxn06889, EC 1.1.1.1
   cis-3-Chloro-2-propene-1-ol -> 2 H+ + cis-3-Chloroallyl aldehyde  (cytosol)

149. N-carbamoyl-L-amino acid amidohydrolase (rxn06968), EC 3.5.1.87
   H2O + H+ + N-Carbamoyl-L-amino acid <-> CO2 + NH3 + L-Amino acid  (cytosol)

150. Ferredoxin:NAD oxidoreductase (rxn06990), EC 1.18.1.3
   NADH + Oxidizedferredoxin -> NAD + H+ + Reducedferredoxin  (cytosol)

151. rxn07056, EC 3.5.1.1, 3.5.1.2, 3.5.1.3, 3.5.1.4, 3.5.1.5, 3.5.1.6, 3.5.1.12, 3.5.1.19, 3.5.1.20, 3.5.1.29, 3.5.1.30, 3.5.1.35, 3.5.1.38, 3.5.1.42, 3.5.1.43, 3.5.1.44
   H2O + Amide -> NH3 + Carboxylic acid  (cytosol)

152. rxn07059, EC 3.5.3.5, 3.5.3.6, 3.5.3.9, 3.5.3.12, 3.5.3.13
   NH3 + Amide -> H2O + H+ + Amidines  (cytosol)

153. rxn07846, EC 4.6.1.-
   2 GTP <-> 2 PPi + cdiGMP  (cytosol)

154. cyclic bis(3->5')diguanylate 3-guanylylhydrolase (rxn14146), EC 3.1.4.52
   H2O + cdiGMP <-> 5'-Phosphoguanylyl(3'->5')guanosine  (cytosol)

155. Arbutin 6-phosphate glucohydrolase (rxn08025), EC 3.2.1.86
   H2O + Arbutin-6P -> D-glucose-6-phosphate + Quinol  (cytosol)

156. 1-tetradecanoyl-sn-glycerol 3-phosphate O-acyltransferase (n-C12:0) (rxn08083), EC 2.3.1.51
   Dodecanoyl-ACP + 1-dodecanoyl-sn-glycerol 3-phosphate -> ACP + 1,2-didodecanoyl-sn-glycerol 3-phosphate  (cytosol)

157. 1-tetradec-7-enoyl-sn-glycerol 3-phosphate O-acyltransferase (n-C14:1) (rxn08085), EC 2.3.1.51
   Tetradecenoyl-ACP + 1-tetradec-7-enoyl-sn-glycerol 3-phosphate <-> ACP + 1,2-ditetradec-7-enoyl-sn-glycerol 3-phosphate  (cytosol)

158. 1-octadec-7-enoyl-sn-glycerol 3-phosphate O-acyltransferase (n-C18:1) (rxn08089), EC 2.3.1.51
   Octadecenoyl-ACP + 1-octadec-11-enoyl-sn-glycerol 3-phosphate <-> ACP + 1,2-dioctadec-11-enoyl-sn-glycerol 3-phosphate  (cytosol)

159. 1-tetradecanoyl-sn-glycerol 3-phosphate O-acyltransferase (n-C14:0) (rxn08084), EC 2.3.1.51
   Myristoyl-ACP + 1-tetradecanoyl-sn-glycerol 3-phosphate -> ACP + 1,2-ditetradecanoyl-sn-glycerol 3-phosphate  (cytosol)

160. 1-hexadecanoyl-sn-glycerol 3-phosphate O-acyltransferase (n-C16:0) (rxn08086), EC 2.3.1.51
   Palmitoyl-ACP + 1-hexadecanoyl-sn-glycerol 3-phosphate -> ACP + 1,2-dihexadecanoyl-sn-glycerol 3-phosphate  (cytosol)

161. 1-hexadec-7-enoyl-sn-glycerol 3-phosphate O-acyltransferase (n-C16:1) (rxn08087), EC 2.3.1.51
   Hexadecenoyl-ACP + 1-hexadec-9-enoyl-sn-glycerol 3-phosphate -> ACP + 1,2-dihexadec-9-enoyl-sn-glycerol 3-phosphate  (cytosol)

162. 1-octadecanoyl-sn-glycerol 3-phosphate O-acyltransferase (n-C18:0) (rxn08088), EC 2.3.1.51
   Octadecanoyl-ACP + 1-octadecanoyl-sn-glycerol 3-phosphate -> ACP + 1,2-dioctadecanoyl-sn-glycerol 3-phosphate  (cytosol)

163. 4-amino-2-methyl-5-phosphomethylpyrimidine synthetase (rxn08131)
   H2O + NAD + AIR -> NADH + 2 Formate + 4 H+ + 4-Amino-5-phosphomethyl-2-methylpyrimidine  (cytosol)

164. arsenate reductase (rxn08171), EC 1.20.4.1
   2 GSH + 2 H+ + Arsenate <-> H2O + Oxidized glutathione + Arsenite  (cytosol)

165. diacylglycerol kinase (n-C12:0) (rxn08294), EC 2.7.1.107
   ATP + 1,2-Diacyl-sn-glycerol didodecanoyl -> ADP + 1,2-didodecanoyl-sn-glycerol 3-phosphate  (cytosol)

166. diacylglycerol kinase (n-C14:0) (rxn08295), EC 2.7.1.107
   ATP + 1,2-Diacyl-sn-glycerol ditetradecanoyl -> ADP + 1,2-ditetradecanoyl-sn-glycerol 3-phosphate  (cytosol)

167. diacylglycerol kinase (n-C14:1) (rxn08296), EC 2.7.1.107
   ATP + 1,2-Diacyl-sn-glycerol ditetradec-7-enoyl -> ADP + 1,2-ditetradec-7-enoyl-sn-glycerol 3-phosphate  (cytosol)

168. diacylglycerol kinase (n-C16:0) (rxn08297), EC 2.7.1.107
   ATP + 1,2-Diacyl-sn-glycerol dihexadecanoyl -> ADP + 1,2-dihexadecanoyl-sn-glycerol 3-phosphate  (cytosol)

169. diacylglycerol kinase (n-C16:1) (rxn08298), EC 2.7.1.107
   ATP + 1,2-Diacyl-sn-glycerol dihexadec-9-enoyl -> ADP + 1,2-dihexadec-9-enoyl-sn-glycerol 3-phosphate  (cytosol)

170. diacylglycerol kinase (n-C18:0) (rxn08299), EC 2.7.1.107
   ATP + 1,2-Diacyl-sn-glycerol dioctadecanoyl -> ADP + 1,2-dioctadecanoyl-sn-glycerol 3-phosphate  (cytosol)

171. diacylglycerol kinase (n-C18:1) (rxn08300), EC 2.7.1.107
   ATP + 1,2-Diacyl-sn-glycerol dioctadec-11-enoyl -> ADP + 1,2-dioctadec-11-enoyl-sn-glycerol 3-phosphate  (cytosol)

172. Glycerophosphodiester phosphodiesterase (Glycerophosphoserine) (rxn08668), EC 3.1.4.46
   H2O + Glycerophosphoserine -> L-Serine + Glycerol-3-phosphate  (cytosol)

173. Glycerophosphodiester phosphodiesterase (Glycerophosphoglycerol) (rxn08669), EC 3.1.4.46
   H2O + Glycerophosphoglycerol -> Glycerol-3-phosphate + Glycerol  (cytosol)

174. Lysyl-tRNA synthetase (rxn08857), EC 6.1.1.6
   ATP + L-Lysine + H+ + tRNA(Lys) -> PPi + AMP + L-Lysine-tRNA (Lys)  (cytosol)

175. 5'-nucleotidase (dIMP) (rxn09010), EC 3.1.3.5
   H2O + dIMP -> Phosphate + H+ + Deoxyinosine  (cytosol)

176. polyphosphate kinase (rxn09176), EC 2.7.4.1
   ATP + Phosphate + H+ <-> ADP + PPi  (cytosol)

177. 1,4-alpha-glucan branching enzyme (rxn09399), EC 2.4.1.18
   Amylose <-> Glycogen  (cytosol)

178. cpd00155 phosphorylase (rxn05740), EC 2.4.1.1
   Phosphate + H+ + Glycogen <-> Glucose-1-phosphate + glycogen(n-1)  (cytosol)

179. glycogen phosphorylase (rxn10363), EC 2.4.1.1
   Phosphate + H+ + branching glycogen <-> Glucose-1-phosphate + glycogen(n-1)branch  (cytosol)

180. glycogen synthase (ADPGlc) (rxn08615), EC 2.4.1.21
   ADPglucose + glycogen(n-1) <-> ADP + Glycogen  (cytosol)

181. 1,4-alpha-glucan branching enzyme (glycogen -> bglycogen) (rxn08605), EC 2.4.1.18
   Glycogen <-> branching glycogen  (cytosol)

182. dihydroxy-acid dehydratase (2,3-dihydroxy-3-methylpentanoate) (rxn09889), EC 4.2.1.9
   2,3-Dihydroxy-3-methylvalerate -> H2O + (R)-2-Oxo-3-methylpentanoate  (cytosol)

183. alpha-N-arabinofuranosidase (rxn09988), EC 3.2.1.55
   2 H2O + Arabinan <-> 3 L-Arabinose  (cytosol)

184. Salicin 6-phosphate glucohydrolase (rxn09992), EC 3.2.1.86
   H2O + Salicin-6P -> D-glucose-6-phosphate + Saligenin  (cytosol)

185. xylan 1,4-beta-xylosidase (rxn09995), EC 3.2.1.37
   H2O + 1,4-beta-D-Xylan <-> Xylose  (cytosol)

186. dCMP deaminase (CMP) (rxn10054), EC 3.5.4.12
   H2O + CMP + H+ -> NH3 + UMP  (cytosol)

187. CDP-glycerol:poly(glycerophosphate) glycerophosphotransferase (rxn10192), EC 2.7.8.12
   45 CDPglycerol + N-Acetyl-beta-D-mannosaminyl-1,4-N-acetyl-D- glucosaminyldiphosphoundecaprenol -> 45 CMP + Prenol-45n teichoic acid  (cytosol)

188. Poly(glycerol-phosphate) alpha-glucosyltransferase (rxn10193), EC 2.4.1.52
   45 UDP-glucose + Prenol-45n teichoic acid -> 45 UDP + Prenol-45n teichoic acid-glucose substituted  (cytosol)

189. palmitoyl-1-acylglycerol-3-phosphate O-acyltransferase (rxn10211), EC 2.3.1.51
   Palmitoyl-CoA + 1-hexadecanoyl-sn-glycerol 3-phosphate -> CoA + 1,2-dihexadecanoyl-sn-glycerol 3-phosphate  (cytosol)

190. myristoyl-1-acylglycerol-3-phosphate O-acyltransferase (rxn10212), EC 2.3.1.51
   Myristoyl-CoA + 1-tetradecanoyl-sn-glycerol 3-phosphate -> CoA + 1,2-ditetradecanoyl-sn-glycerol 3-phosphate  (cytosol)

191. stearoyl-1-acylglycerol-3-phosphate O-acyltransferase (rxn10213), EC 2.3.1.51
   strcoa + 1-octadecanoyl-sn-glycerol 3-phosphate -> CoA + 1,2-dioctadecanoyl-sn-glycerol 3-phosphate  (cytosol)

192. isoheptadecanoyl-1-acylglycerol-3-phosphate O-acyltransferase (rxn10214), EC 2.3.1.51
   fa11coa + 1-isoheptadecanoyl-sn-glycerol 3-phosphate -> CoA + 1,2-diisoheptadecanoyl-sn-glycerol 3-phosphate  (cytosol)

193. anteisoheptadecanoyl-1-acylglycerol-3-phosphate O-acyltransferase (rxn10215), EC 2.3.1.51
   fa12coa + 1-anteisoheptadecanoyl-sn-glycerol 3-phosphate -> CoA + 1,2-dianteisoheptadecanoyl-sn-glycerol 3-phosphate  (cytosol)

194. isotetradecanoyl-1-acylglycerol-3-phosphate O-acyltransferase (rxn10216), EC 2.3.1.51
   fa1coa + 1-isotetradecanoyl-sn-glycerol 3-phosphate -> CoA + 1,2-diisotetradecanoyl-sn-glycerol 3-phosphate  (cytosol)

195. isopentadecanoyl-1-acylglycerol-3-phosphate O-acyltransferase (rxn10217), EC 2.3.1.51
   fa3coa + 1-isopentadecanoyl-sn-glycerol 3-phosphate -> CoA + 1,2-diisopentadecanoyl-sn-glycerol 3-phosphate  (cytosol)

196. anteisopentadecanoyl-1-acylglycerol-3-phosphate O-acyltransferase (rxn10218), EC 2.3.1.51
   fa4coa + 1-anteisopentadecanoyl-sn-glycerol 3-phosphate -> CoA + 1,2-dianteisopentadecanoyl-sn-glycerol 3-phosphate  (cytosol)

197. isohexadecanoyl-1-acylglycerol-3-phosphate O-acyltransferase (rxn10219), EC 2.3.1.51
   fa6coa + 1-isohexadecanoyl-sn-glycerol 3-phosphate -> CoA + 1,2-diisohexadecanoyl-sn-glycerol 3-phosphate  (cytosol)

198. isoheptadecanoyl-Diacylglycerol kinase (rxn10253), EC 2.7.1.107
   ATP + 1,2-Diisoheptadecanoyl-sn-glycerol -> ADP + 1,2-diisoheptadecanoyl-sn-glycerol 3-phosphate  (cytosol)

199. anteisoheptadecanoyl-Diacylglycerol kinase (rxn10254), EC 2.7.1.107
   ATP + 1,2-Dianteisoheptadecanoyl-sn-glycerol -> ADP + 1,2-dianteisoheptadecanoyl-sn-glycerol 3-phosphate  (cytosol)

200. isotetradecanoyl-Diacylglycerol kinase (rxn10255), EC 2.7.1.107
   ATP + 1,2-Diisotetradecanoyl-sn-glycerol -> ADP + 1,2-diisotetradecanoyl-sn-glycerol 3-phosphate  (cytosol)

201. isopentadecanoyl-Diacylglycerol kinase (rxn10256), EC 2.7.1.107
   ATP + 1,2-Diisopentadecanoyl-sn-glycerol -> ADP + 1,2-diisopentadecanoyl-sn-glycerol 3-phosphate  (cytosol)

202. anteisopentadecanoyl-Diacylglycerol kinase (rxn10257), EC 2.7.1.107
   ATP + 1,2-Dianteisopentadecanoyl-sn-glycerol -> ADP + 1,2-dianteisopentadecanoyl-sn-glycerol 3-phosphate  (cytosol)

203. isohexadecanoyl-Diacylglycerol kinase (rxn10258), EC 2.7.1.107
   ATP + 1,2-Diisohexadecanoyl-sn-glycerol -> ADP + 1,2-diisohexadecanoyl-sn-glycerol 3-phosphate  (cytosol)

204. palmitoyl-lipoteichoic acid synthesis (n=24), linked, unsubstituted (rxn10289), EC 2.7.8.12
   24 CDPglycerol + Diglucosyl-1,2 dipalmitoylglycerol -> 24 CMP + Palmitoyllipoteichoic acid (n=24), linked, unsubstituted  (cytosol)

205. palmitoyl-lipoteichoic acid synthesis (n=24), linked, glucose substituted (rxn10298), EC 2.4.1.52
   24 UDP-glucose + Palmitoyllipoteichoic acid (n=24), linked, unsubstituted -> 24 UDP + Palmitoyllipoteichoic acid (n=24), linked, glucose substituted  (cytosol)

206. myristoyl-lipoteichoic acid synthesis (n=24), linked, unsubstituted (rxn10290), EC 2.7.8.12
   24 CDPglycerol + Diglucosyl-1,2 dimyristoylglycerol -> 24 CMP + Myristoyllipoteichoic acid (n=24), linked, unsubstituted  (cytosol)

207. myristoyl-lipoteichoic acid synthesis (n=24), linked, glucose substituted (rxn10299), EC 2.4.1.52
   24 UDP-glucose + Myristoyllipoteichoic acid (n=24), linked, unsubstituted -> 24 UDP + Myristoyllipoteichoic acid (n=24), linked, glucose substituted  (cytosol)

208. stearoyl-lipoteichoic acid synthesis (n=24), linked, unsubstituted (rxn10291), EC 2.7.8.12
   24 CDPglycerol + Diglucosyl-1,2 distearoylglycerol -> 24 CMP + Stearoyllipoteichoic acid (n=24), linked, unsubstituted  (cytosol)

209. stearoyl-lipoteichoic acid synthesis (n=24), linked, glucose substituted (rxn10300), EC 2.4.1.52
   24 UDP-glucose + Stearoyllipoteichoic acid (n=24), linked, unsubstituted -> 24 UDP + Stearoyllipoteichoic acid (n=24), linked, glucose substituted  (cytosol)

210. isoheptadecanoyl-lipoteichoic acid synthesis (n=24), linked, unsubstituted (rxn10292), EC 2.7.8.12
   24 CDPglycerol + Diglucosyl-1,2 diisoheptadecanoylglycerol -> 24 CMP + Isoheptadecanoyllipoteichoic acid (n=24), linked, unsubstituted  (cytosol)

211. isoheptadecanoyl-lipoteichoic acid synthesis (n=24), linked, glucose substituted (rxn10301), EC 2.4.1.52
   24 UDP-glucose + Isoheptadecanoyllipoteichoic acid (n=24), linked, unsubstituted -> 24 UDP + Isoheptadecanoyllipoteichoic acid (n=24), linked, glucose substituted  (cytosol)

212. anteisoheptadecanoyl-lipoteichoic acid synthesis (n=24), linked, unsubstituted (rxn10293), EC 2.7.8.12
   24 CDPglycerol + Diglucosyl-1,2 dianteisoheptadecanoylglycerol -> 24 CMP + Anteisoheptadecanoyllipoteichoic acid (n=24), linked, unsubstituted  (cytosol)

213. anteisoheptadecanoyl-lipoteichoic acid synthesis (n=24), linked, glucose substituted (rxn10302), EC 2.4.1.52
   24 UDP-glucose + Anteisoheptadecanoyllipoteichoic acid (n=24), linked, unsubstituted -> 24 UDP + Anteisoheptadecanoyllipoteichoic acid (n=24), linked, glucose substituted  (cytosol)

214. isotetradecanoyl-lipoteichoic acid synthesis (n=24), linked, unsubstituted (rxn10294), EC 2.7.8.12
   24 CDPglycerol + Diglucosyl-1,2 diisotetradecanoylglycerol -> 24 CMP + Isotetradecanoyllipoteichoic acid (n=24), linked, unsubstituted  (cytosol)

215. isotetradecanoyl-lipoteichoic acid synthesis (n=24), linked, glucose substituted (rxn10303), EC 2.4.1.52
   24 UDP-glucose + Isotetradecanoyllipoteichoic acid (n=24), linked, unsubstituted -> 24 UDP + Isotetradecanoyllipoteichoic acid (n=24), linked, glucose substituted  (cytosol)

216. isopentadecanoyl-lipoteichoic acid synthesis (n=24), linked, unsubstituted (rxn10295), EC 2.7.8.12
   24 CDPglycerol + Diglucosyl-1,2 diisopentadecanoylglycerol -> 24 CMP + Isopentadecanoyllipoteichoic acid (n=24), linked, unsubstituted  (cytosol)

217. isopentadecanoyl-lipoteichoic acid synthesis (n=24), linked, glucose substituted (rxn10304), EC 2.4.1.52
   24 UDP-glucose + Isopentadecanoyllipoteichoic acid (n=24), linked, unsubstituted -> 24 UDP + Isopentadecanoyllipoteichoic acid (n=24), linked, glucose substituted  (cytosol)

218. anteisopentadecanoyl-lipoteichoic acid synthesis (n=24), linked, unsubstituted (rxn10296), EC 2.7.8.12
   24 CDPglycerol + Diglucosyl-1,2 dianteisopentadecanoylglycerol -> 24 CMP + Anteisopentadecanoyllipoteichoic acid (n=24), linked, unsubstituted  (cytosol)

219. anteisopentadecanoyl-lipoteichoic acid synthesis (n=24), linked, glucose substituted (rxn10305), EC 2.4.1.52
   24 UDP-glucose + Anteisopentadecanoyllipoteichoic acid (n=24), linked, unsubstituted -> 24 UDP + Anteisopentadecanoyllipoteichoic acid (n=24), linked, glucose substituted  (cytosol)

220. isohexadecanoyl-lipoteichoic acid synthesis (n=24), linked, unsubstituted (rxn10297), EC 2.7.8.12
   24 CDPglycerol + Diglucosyl-1,2 diisohexadecanoylglycerol -> 24 CMP + Isohexadecanoyllipoteichoic acid (n=24), linked, unsubstituted  (cytosol)

221. isohexadecanoyl-lipoteichoic acid synthesis (n=24), linked, glucose substituted (rxn10306), EC 2.4.1.52
   24 UDP-glucose + Isohexadecanoyllipoteichoic acid (n=24), linked, unsubstituted -> 24 UDP + Isohexadecanoyllipoteichoic acid (n=24), linked, glucose substituted  (cytosol)

222. Ferrochelatase (rxn10790)
   Protoporphyrin + Iron(II) mycobactin T <-> Heme + 2 H+ + mycobactin T  (cytosol)

223. ferrochelatase (rxn12218)
   Fe2+ + Protoporphyrin <-> Heme + 2 H+  (cytosol)

224. Mycobactin Fe transfer (rxn10798)
   Iron(II) mycobactin T <-> Fe2+ + mycobactin T  (cytosol)

225. 3-dehydroquinate dehydratase (rxn11213)
   5-Dehydroquinate -> H2O + 5-Dehydroshikimate  (cytosol)

226. Shikimate:NADP+ 5-oxidoreductase (rxn01741), EC 1.1.1.25
   NADPH + H+ + 5-Dehydroshikimate -> NADP + Shikimate  (cytosol)

227. S-Adenosyl-L-methionine:tRNA (uracil-5-)-methyltransferase (rxn11547), EC 2.1.1.35
   S-Adenosyl-L-methionine + tRNA uridine -> S-Adenosyl-homocysteine + H+ + tRNA containing thymine  (cytosol)

228. S-Adenosyl-L-methionine:tRNA (guanine-N7-)-methyltransferase (rxn11550), EC 2.1.1.33
   S-Adenosyl-L-methionine + tRNA guanine -> S-Adenosyl-homocysteine + tRNA containing N7-methylguanine  (cytosol)

229. S-Adenosyl-L-methionine:tRNA (uracil-5-)-methyltransferase (rxn11951), EC 2.1.1.35
   S-Adenosyl-L-methionine + tRNA UpsiC -> S-Adenosyl-homocysteine + H+ + tRNA TpsiC  (cytosol)

230. sirohydrochlorin dehydrogenase (rxn13395)
   NADP + Precorrin 2 <-> NADPH + H+ + Sirohydrochlorin  (cytosol)

231. sirohydrochlorin ferrochelatase (rxn12221)
   Fe2+ + Sirohydrochlorin <-> 2 H+ + Siroheme  (cytosol)

232. 3-Hydroxybutyryl-CoA-hydratase (rxn13420)
   H2O + Crotonyl-CoA <-> 3-Hydroxybutyryl-CoA  (cytosol)

233. 3-Hydroxybutyryl-CoA-reductase (rxn13421)
   NAD + 3-Hydroxybutyryl-CoA <-> NADH + H+ + Acetoacetyl-CoA  (cytosol)

234. Spermidine dehydrogenase (rxn13906)
   4-Aminobutanal + 1,3-Propanediamine + FADH2 -> H2O + FAD + Spermidine  (cytosol)

235. Peptidoglycan subunit synthesis (rxn13936)
   2 Undecaprenyl-diphospho-N-acetylmuramoyl--N-acetylglucosamine-L-ala-D-glu-meso-2-6-diaminopimeloyl-D-ala-D-ala -> 2 H+ + 2 Bactoprenyl diphosphate + two linked disacharide pentapeptide murein units (uncrosslinked, middle of chain)  (cytosol)

236. murein crosslinking transpeptidase 1B:(A2pm->A2pm) (periplasm) (rxn08888)
   two linked disacharide pentapeptide murein units (uncrosslinked, middle of chain) <-> Ala-Ala + two disacharide linked murein units, pentapeptide corsslinked tripeptide (A2pm->A2pm) (middle of chain)  (cytosol)

237. murein L,D-endopeptidase (murein5px3p) (periplasm) (rxn08932)
   H2O + two disacharide linked murein units, pentapeptide corsslinked tripeptide (A2pm->A2pm) (middle of chain) <-> two linked disacharide pentapeptide and tripeptide murein units (uncrosslinked, middle of chain)  (cytosol)

238. ATP:N-acetyl-D-hexosamine 1-phosphotransferase (rxn14093), EC 2.7.1.162
   ATP + N-Acetyl-D-hexosamine <-> ADP + N-Acetyl-alpha-D-hexosamine 1-phosphate  (cytosol)

239. [enzyme]-S-sulfanylcysteine:tRNA-uridine sulfurtransferase(ATP-hydrolysing) (rxn14132), EC 2.8.1.4
   ATP + tRNA uridine + C15812 <-> PPi + AMP + C15811 + tRNA containing s2U  (cytosol)

240. N-acyl-L-homoserine-lactone lactonohydrolase (rxn14399), EC 3.1.1.81
   H2O + N-Acyl-L-homoserine lactone <-> N-Acyl-L-homoserine  (cytosol)